Organism: Homo sapiens

Components:
1. CPZ (Carboxypeptidase Z, UniProt Q66K79)
2. ITIH6 (Inter-alpha-trypsin inhibitor heavy chain H6, UniProt Q6UXX5)

hu.MAP: huMAP3_05338.1
Evidence: machine learning method evidence used in automatic assertion (ECO:0008004)

Complex: Predicted complex CPZ-ITIH6
Complex Portal accession: CPX-24571